Organism: Pseudoramibacter porci. Proteins placed by automatic annotation (unreviewed entries).

Sub-pathway: isocitrate from oxaloacetate
Step 1 of 2: citrate synthase (unknown stereospecificity) (EC 2.3.3.16); citrate (Si)-synthase (EC 2.3.3.1). Genes: FYJ52_07585 (A0A7X2TAB2)
  oxaloacetate + acetyl-CoA + H2O = citrate + CoA + H(+) [RHEA:16845]

Not placed at a step:
Other members. Genes: FYJ52_01560 (A0A7X2T983), FYJ52_04950 (A0A7X2T9P6)

Pathway: tricarboxylic acid cycle (carbohydrate metabolism) in Pseudoramibacter porci.
